Glycolysis in Fastidiosipila sanguinis CCUG 47711

Genome GCF_002998295.1 (Clostridia); 11 of 18 orthologous groups present.

- Hxk, Hexokinase (COG5026; EC 2.7.1.1): C5Q98_RS06700 (WP_158695735.1, 438 aa)
- Pgi, Glucose-6-phosphate isomerase (COG0166; EC 5.3.1.9): C5Q98_RS02845 (WP_106012218.1, 446 aa)
- PfkA, 6-phosphofructokinase, ATP- or PPi-dependent (COG0205; EC 2.7.1.11;EC 2.7.1.90): C5Q98_RS01905 (WP_106012046.1, 330 aa), C5Q98_RS02245 (WP_106012109.1, 423 aa), C5Q98_RS03640 (WP_106012355.1, 360 aa)
- RbsK, 6-phosphofructokinase, ribokinase family (COG0524; EC 2.7.1.11): C5Q98_RS01155 (WP_106011913.1, 311 aa), C5Q98_RS04735 (WP_158695712.1, 340 aa), C5Q98_RS06905 (WP_106012903.1, 329 aa)
- Fba1, Fructose bisphosphate aldolase, class I (COG3588; EC 4.1.2.13): C5Q98_RS07150 (WP_106013104.1, 295 aa)
- TpiA, Triosephosphate isomerase (COG0149; EC 5.3.1.1): C5Q98_RS07450 (WP_106013000.1, 650 aa)
- GapA, Glyceraldehyde-3-phosphate dehydrogenase (COG0057; EC 1.2.1.12): C5Q98_RS00850 (WP_106011855.1, 357 aa)
- Pgk, 3-phosphoglycerate kinase (COG0126; EC 2.7.2.3): C5Q98_RS07450 (WP_106013000.1, 650 aa)
- GpmI, Phosphoglycerate mutase, BPG-independent (COG0696; EC 5.4.2.12): C5Q98_RS01140 (WP_106011910.1, 530 aa)
- Eno, Enolase (COG0148; EC 4.2.1.11): C5Q98_RS01180 (WP_106011918.1, 434 aa)
- PykF, Pyruvate kinase (COG0469; EC 2.7.1.40): C5Q98_RS03715 (WP_106012370.1, 468 aa)
Not found in this genome: Glk (COG0837), OxdD (COG2140), Pfk2 (COG4809), Fba (COG0191), FbaB (COG1830), GpmA (COG0588), ApgM (COG3635)
